UDP-N-acetyl-alpha-D-glucosamine biosynthesis in Magnetospirillum gryphiswaldense MSR-1

Class: Nucleotide-sugar biosynthesis. Proteins placed by automatic annotation (unreviewed entries).

Sub-pathway: UDP-N-acetyl-alpha-D-glucosamine from N-acetyl-alpha-D-glucosamine 1-phosphate
Step 1 of 1: UDP-N-acetylglucosamine diphosphorylase (EC 2.7.7.23); glucosamine-1-phosphate N-acetyltransferase (EC 2.3.1.157). Genes: glmU (MGMSRv2__2132, V6F1U3)
  N-acetyl-alpha-D-glucosamine 1-phosphate + UTP + H(+) = UDP-N-acetyl-alpha-D-glucosamine + diphosphate [RHEA:13509]
  alpha-D-glucosamine 1-phosphate + acetyl-CoA = N-acetyl-alpha-D-glucosamine 1-phosphate + CoA + H(+) [RHEA:13725]
